Other types of O-glycan biosynthesis - Pelecanus crispus (Dalmatian pelican)
KEGG pathway pcri00514
Organism: Pelecanus crispus (Dalmatian pelican) (Eukaryotes > Animals > Birds > other Neoaves)
Projected from a reference pathway through KEGG orthologs, so not all of it need apply to this organism.
Class: Metabolism > Glycan biosynthesis and metabolism

Reactions
- UDP-alpha-D-galactose + Procollagen 5-hydroxy-L-lysine <=> UDP + 5-(D-Galactosyloxy)-L-lysine-procollagen (R03380, EC 2.4.1.50). Catalysed by collagen beta-1,O-galactosyltransferase: COLGALT2 (104038585).
- UDP-N-acetyl-D-galactosamine + [Protein]-L-serine <=> UDP + Tn antigen (R05907, EC 2.4.1.41). Catalysed by polypeptide N-acetylgalactosaminyltransferase: GALNT8 (104027498), GALNT1 (104027690), GALNT3 (104028481), GALNT2 (104029383), GALNT11 (104030135), GALNT10 (104031480), GALNT7 (104031748), 104032506, GALNTL6 (104033271), GALNT16 (104035427), GALNT4 (104035591), GALNT15 (104036168).
- UDP-D-galactose + Tn antigen <=> UDP + Thomsen-Friedenreich antigen (R05908, EC 2.4.1.122). Catalysed by glycoprotein-N-acetylgalactosamine 3-beta-galactosyltransferase: C1GALT1 (104029430); C1GALT1-specific chaperone 1: C1GALT1C1 (104024324).
- Dolichyl phosphate D-mannose + [Protein]-L-serine <=> Dolichyl phosphate + G13027 (R07620, EC 2.4.1.109). Catalysed by dolichyl-phosphate-mannose-protein mannosyltransferase: POMT1 (104024847), POMT2 (104036754).
- UDP-D-xylose + G13051 <=> UDP + G03532 (R09290, EC 2.4.2.42). Catalysed by UDP-D-xylose:beta-D-glucoside alpha-1,3-D-xylosyltransferase: GXYLT2 (104028803), GXYLT1 (104038654).
- GDP-L-fucose + [Protein]-L-serine <=> GDP + G13052 (R09295, EC 2.4.1.221). Catalysed by peptide-O-fucosyltransferase: POFUT1 (104023953), POFUT2 (104029087).
- UDP-N-acetyl-D-glucosamine + G13052 <=> UDP + G13053 (R09296, EC 2.4.1.222). Catalysed by fringe: LFNG (104024855), RFNG (104034087), MFNG (104038599).
- CMP-N-acetylneuraminate + G13054 <=> CMP + G05914 (R09297, EC 2.4.3.6). Catalysed by N-acetyllactosaminide alpha-2,3-sialyltransferase (sialyltransferase 6): ST3GAL3 (104029583).
- CMP-N-acetylneuraminate + G13054 <=> CMP + G10982 (R09298, EC 2.4.3.1). Catalysed by beta-galactoside alpha-2,6-sialyltransferase (sialyltransferase 1): ST6GAL1 (104032303); beta-galactoside alpha-2,6-sialyltransferase (sialyltransferase 2): ST6GAL2 (104033047).
- UDP-D-galactose + G13053 <=> UDP + G13054 (R09299, EC 2.4.1.-). Catalysed by beta-1,4-galactosyltransferase 1: B4GALT1 (104025828); beta-1,4-galactosyltransferase 2: B4GALT2 (104037999); beta-1,4-galactosyltransferase 3: B4GALT3 (104027585).
- UDP-N-acetyl-D-glucosamine + [Protein]-L-serine <=> UDP + G12573 (R09304, EC 2.4.1.255). Catalysed by protein O-GlcNAc transferase: OGT (104034128); EGF domain-specific O-GlcNAc transferase: EOGT (104023724).
- UDP-D-glucose + [Protein]-L-serine <=> UDP + G13051 (R09315, EC 2.4.1.376). Catalysed by EGF-domain serine glucosyl/xylosyltransferase: POGLUT1 (104037160).
- UDP-D-glucose + G13052 <=> UDP + G10981 (R09316, EC 2.4.1.-). Catalysed by UDP-glucose:O-linked fucose beta-1,3-glucosyltransferase: B3GLCT (104031124).

Other genes on the map
- POFUT3 (104025996): alpha-(1,3)-fucosyltransferase 10 [K09669; EC 2.4.1.221]
- POFUT4 (104026156): alpha-(1,3)-fucosyltransferase 11 [K11257; EC 2.4.1.221]
